A KEGG organism pathway
Organism: Brevibacillus borstelensis (Prokaryotes > Bacteria > Bacilli > Brevibacillus)
Derived from the reference map by orthology, which does not show that the pathway is active here.
Only part of this genome's gene assignments is listed here.

[Genes]
* metH (RFB14_15960): 5-methyltetrahydrofolate--homocysteine methyltransferase [K00548; EC 2.1.1.13]
* RFB14_06430: thymidylate synthase [K00560; EC 2.1.1.45]
* glyA (RFB14_07720): serine hydroxymethyltransferase [K00600; EC 2.1.2.1]

Name of this pathway: Folate transport and metabolism - Brevibacillus borstelensis
KEGG pathway bbor04981
Class: Organismal Systems > Digestive system
